Organism: Homo sapiens
Evidence: text mining, prediction, high-throughput screens or automatic expansion of pathway diagrams; not curated as such by hand

Text-mined or predicted regulation:
Transcription factors without a cited paper, each regulates transcription of [this gene product]: CEBPA, CTCF, EGR1, ESR1, ETS1, FOXA1, GATA2, SOX2, STAT1 [PAZAR, DoRothEA confidence D]

Intercellular roles and location: intracellular, transmembrane

Target: EBPL
Identifier: Q9BY08
Protein name: Emopamil-binding protein-like